One subsystem of Oleispira_sp__MAG_02__testmultiplegenomes_RAST_fbamodel_SEED_model (TheMEMOLab/SalmonMicrobialGenomeAtlas_SMGA), a genome-scale metabolic model of Oleispira sp.: 7 reactions and 7 genes.
The model file names no subsystems; reactions are grouped by the subsystem or pathway that their identifiers have in BiGG, VMH, KEGG or MetaCyc, so a group may be only a fragment of its pathway.

1. UDP-N-acetylmuramoyl-L-alanyl-D-glutamyl-L-lysine:alanyl-D-alanine, EC 6.3.2.10
   ATP + Ala-Ala + UDP-N-acetylmuramoyl-L-alanyl-gamma-D-glutamyl-L-lysine -> ADP + Phosphate + H+ + UDPMurAc(oyl-L-Ala-D-gamma-Glu-L-Lys-D-Ala-D-Ala)  (cytosol_0)
   Genes: Oleispira_sp._MAG_02__testmultiplegenomes.RAST.CDS.2

2. UDPMurAcoyl L Ala D gamma Glu L Lys D Ala D Ala undecaprenyl phosphate phospho N acetylmuramoyl pentapeptide transferase, EC 2.7.8.13
   Undecaprenylphosphate + UDPMurAc(oyl-L-Ala-D-gamma-Glu-L-Lys-D-Ala-D-Ala) <-> UMP + MurAc(oyl-L-Ala-D-gamma-Glu-L-Lys-D-Ala-D-Ala)-diphospho- undecaprenol  (cytosol_0)
   Genes: Oleispira_sp._MAG_02__testmultiplegenomes.RAST.CDS.3 or Oleispira_sp._MAG_02__testmultiplegenomes.RAST.CDS.1609

3. UDP N acetylmuramoyl L alanyl gamma D glutamyl meso 2 6 diaminopimeloyl D alanyl D alanine undecaprenyl phosphate phospho N acetylmuramoyl pentapeptide transferase, EC 2.7.8.13
   Undecaprenylphosphate + UDP-N-acetylmuramoyl-L-alanyl-D-glutamyl-6-carboxy-L-lysyl-D-alanyl- D-alanine <-> UMP + Undecaprenyl-diphospho-N-acetylmuramoyl-L-alanyl-D-glutamyl-meso-2-6-diaminopimeloyl-D-alanyl-D-alanine  (cytosol_0)
   Genes: Oleispira_sp._MAG_02__testmultiplegenomes.RAST.CDS.3 or Oleispira_sp._MAG_02__testmultiplegenomes.RAST.CDS.1609

4. UDP N acetyl D glucosamine undecaprenyl diphospho N acetylmuramoyl L alanyl gamma D glutamyl meso 2 6 diaminopimeloyl D alanyl D alanine 4 beta N acetylglucosaminlytransferase, EC 2.4.1.227
   UDP-N-acetylglucosamine + Undecaprenyl-diphospho-N-acetylmuramoyl-L-alanyl-D-glutamyl-meso-2-6-diaminopimeloyl-D-alanyl-D-alanine <-> UDP + Undecaprenyl-diphospho-N-acetylmuramoyl--N-acetylglucosamine-L-ala-D-glu-meso-2-6-diaminopimeloyl-D-ala-D-ala  (cytosol_0)
   Genes: Oleispira_sp._MAG_02__testmultiplegenomes.RAST.CDS.563 or Oleispira_sp._MAG_02__testmultiplegenomes.RAST.CDS.1612

5. UDP N acetyl D glucosamine N acetyl alpha D muramyloyl L Ala gamma D Glu L Lys D Ala D Ala diphosphoundecaprenol 4 beta N acetylglucosaminlytransferase, EC 2.4.1.227
   UDP-N-acetylglucosamine + MurAc(oyl-L-Ala-D-gamma-Glu-L-Lys-D-Ala-D-Ala)-diphospho- undecaprenol <-> UDP + Undecaprenyl-diphospho-N-acetylmuramoyl-(N-acetylglucosamine)-L-alanyl-gamma-D-glutamyl-L-lysyl-D-alanyl-D-alanine  (cytosol_0)
   Genes: Oleispira_sp._MAG_02__testmultiplegenomes.RAST.CDS.1612 or Oleispira_sp._MAG_02__testmultiplegenomes.RAST.CDS.563

6. Undecaprenyl diphospho N acetylmuramoyl N acetylglucosamine L alanyl gamma D glutamyl L lysyl D alanyl D alanine ammonia ligase ADP forming, EC 6.3.5.-
   ATP + NH3 + Undecaprenyl-diphospho-N-acetylmuramoyl-(N-acetylglucosamine)-L-alanyl-gamma-D-glutamyl-L-lysyl-D-alanyl-D-alanine -> ADP + Phosphate + H+ + Undecaprenyl-diphospho-N-acetylmuramoyl-(N-acetylglucosamine)-L-alanyl-D-isoglutaminyl-L-lysyl-D-alanyl-D-alanine  (cytosol_0)
   Genes: Oleispira_sp._MAG_02__testmultiplegenomes.RAST.CDS.2086

7. Undecaprenyl-diphosphate phosphohydrolase, EC 3.6.1.27
   H2O + Bactoprenyl diphosphate -> Phosphate + 2 H+ + Undecaprenylphosphate  (cytosol_0)
   Genes: Oleispira_sp._MAG_02__testmultiplegenomes.RAST.CDS.613

Subsystem: Peptidoglycan biosynthesis